MapMan bin: Protein biosynthesis > ribosome biogenesis > rRNA biosynthesis > post-transcriptional rRNA modification > methylation
Species: Capsicum annuum
Database: MapMan bin assignment (PLAZA 5.0)
Identifier: 17.1.1.2.1
Parent bin: Protein biosynthesis > ribosome biogenesis > rRNA biosynthesis > post-transcriptional rRNA modification
Child terms with annotated genes: Protein biosynthesis > ribosome biogenesis > rRNA biosynthesis > post-transcriptional rRNA modification > methylation > rRNA adenosine dimethylase (DIM1A) (1); Protein biosynthesis > ribosome biogenesis > rRNA biosynthesis > post-transcriptional rRNA modification > methylation > rRNA adenosine dimethylase (DIM1B) (1); Protein biosynthesis > ribosome biogenesis > rRNA biosynthesis > post-transcriptional rRNA modification > methylation > rRNA adenosine dimethylase (PFC) (1); Protein biosynthesis > ribosome biogenesis > rRNA biosynthesis > post-transcriptional rRNA modification > methylation > rRNA guanosine methyltransferase (RID2/Bud23/WBSCR22) (2); Protein biosynthesis > ribosome biogenesis > rRNA biosynthesis > post-transcriptional rRNA modification > methylation > C/D small nucleolar ribonucleoprotein (snoRNP) rRNA methylation complex (8)

Protein biosynthesis > ribosome biogenesis > rRNA biosynthesis > post-transcriptional rRNA modification > methylation > rRNA adenosine dimethylase (DIM1A) (1):
CAN.G1715.3

Protein biosynthesis > ribosome biogenesis > rRNA biosynthesis > post-transcriptional rRNA modification > methylation > rRNA adenosine dimethylase (DIM1B) (1):
CAN.G358.22

Protein biosynthesis > ribosome biogenesis > rRNA biosynthesis > post-transcriptional rRNA modification > methylation > rRNA adenosine dimethylase (PFC) (1):
- CAN.G170.51

Protein biosynthesis > ribosome biogenesis > rRNA biosynthesis > post-transcriptional rRNA modification > methylation > rRNA guanosine methyltransferase (RID2/Bud23/WBSCR22) (2):
CAN.G65.105, CAN.G65.73

Protein biosynthesis > ribosome biogenesis > rRNA biosynthesis > post-transcriptional rRNA modification > methylation > C/D small nucleolar ribonucleoprotein (snoRNP) rRNA methylation complex (8):
CAN.G1076.18, CAN.G134.56, CAN.G230.3, CAN.G230.9, CAN.G236.12, CAN.G4.12, CAN.G697.4, CAN.G749.29
